Pathway: Aminoacyl-tRNA biosynthesis - Actinobacillus indolicus
KEGG pathway aio00970
Organism: Actinobacillus indolicus (Prokaryotes > Bacteria > other Gammaproteobacteria > Actinobacillus)
Derived from the reference map by orthology, which does not show that the pathway is active here.
Class: Genetic Information Processing > Translation

Reactions
- L-Tyrosine => L-Tyrosyl-tRNA(Tyr). ATP + L-Tyrosine + tRNA(Tyr) <=> AMP + Diphosphate + L-Tyrosyl-tRNA(Tyr) (R02918, EC 6.1.1.1). Catalysed by tyrosyl-tRNA synthetase: EXH44_07480.
- L-Alanine => L-Alanyl-tRNA. ATP + L-Alanine + tRNA(Ala) <=> AMP + Diphosphate + L-Alanyl-tRNA (R03038, EC 6.1.1.7). Catalysed by alanyl-tRNA synthetase: alaS (EXH44_00265).
- L-Arginine => L-Arginyl-tRNA(Arg). ATP + L-Arginine + tRNA(Arg) <=> AMP + Diphosphate + L-Arginyl-tRNA(Arg) (R03646, EC 6.1.1.19). Catalysed by arginyl-tRNA synthetase: argS (EXH44_03940).
- L-Asparagine => L-Asparaginyl-tRNA(Asn). ATP + L-Asparagine + tRNA(Asn) <=> AMP + Diphosphate + L-Asparaginyl-tRNA(Asn) (R03648, EC 6.1.1.22). Catalysed by asparaginyl-tRNA synthetase: asnS (EXH44_00060), asnS (EXH44_10930).
- L-Cysteine => L-Cysteinyl-tRNA(Cys). ATP + L-Cysteine + tRNA(Cys) <=> AMP + Diphosphate + L-Cysteinyl-tRNA(Cys) (R03650, EC 6.1.1.16). Catalysed by cysteinyl-tRNA synthetase: cysS (EXH44_01330).
- L-Glutamine => Glutaminyl-tRNA. ATP + L-Glutamine + tRNA(Gln) <=> AMP + Diphosphate + Glutaminyl-tRNA (R03652, EC 6.1.1.18). Catalysed by glutaminyl-tRNA synthetase: glnS (EXH44_00345).
- Glycine => Glycyl-tRNA(Gly). ATP + Glycine + tRNA(Gly) <=> AMP + Diphosphate + Glycyl-tRNA(Gly) (R03654, EC 6.1.1.14). Catalysed by glycyl-tRNA synthetase alpha chain: glyQ (EXH44_03965); glycyl-tRNA synthetase beta chain: glyS (EXH44_04005).
- L-Histidine => L-Histidyl-tRNA(His). ATP + L-Histidine + tRNA(His) <=> AMP + Diphosphate + L-Histidyl-tRNA(His) (R03655, EC 6.1.1.21). Catalysed by histidyl-tRNA synthetase: hisS (EXH44_02570).
- L-Isoleucine => L-Isoleucyl-tRNA(Ile). ATP + L-Isoleucine + tRNA(Ile) <=> AMP + Diphosphate + L-Isoleucyl-tRNA(Ile) (R03656, EC 6.1.1.5). Catalysed by isoleucyl-tRNA synthetase: ileS (EXH44_03470).
- L-Leucine => L-Leucyl-tRNA. ATP + L-Leucine + tRNA(Leu) <=> AMP + Diphosphate + L-Leucyl-tRNA (R03657, EC 6.1.1.4). Catalysed by leucyl-tRNA synthetase: leuS (EXH44_08980).
- L-Lysine => L-Lysyl-tRNA. ATP + L-Lysine + tRNA(Lys) <=> AMP + Diphosphate + L-Lysyl-tRNA (R03658, EC 6.1.1.6). Catalysed by lysyl-tRNA synthetase, class II: lysS (EXH44_00450).
- L-Methionine => L-Methionyl-tRNA. ATP + L-Methionine + tRNA(Met) <=> AMP + Diphosphate + L-Methionyl-tRNA (R03659, EC 6.1.1.10). Catalysed by methionyl-tRNA synthetase: metG (EXH44_03245).
- L-Methionyl-tRNA + 10-Formyltetrahydrofolate <=> Tetrahydrofolate + N-Formylmethionyl-tRNA (R03940, EC 2.1.2.9). Catalysed by methionyl-tRNA formyltransferase: EXH44_06065.
- L-Phenylalanine => L-Phenylalanyl-tRNA(Phe). ATP + L-Phenylalanine + tRNA(Phe) <=> AMP + Diphosphate + L-Phenylalanyl-tRNA(Phe) (R03660, EC 6.1.1.20). Catalysed by phenylalanyl-tRNA synthetase alpha chain: pheS (EXH44_10570); phenylalanyl-tRNA synthetase beta chain: pheT (EXH44_10575).
- L-Proline => L-Prolyl-tRNA(Pro). ATP + L-Proline + tRNA(Pro) <=> AMP + Diphosphate + L-Prolyl-tRNA(Pro) (R03661, EC 6.1.1.15). Catalysed by prolyl-tRNA synthetase: proS (EXH44_07345).
- L-Serine => L-Seryl-tRNA(Ser). ATP + L-Serine + tRNA(Ser) <=> AMP + Diphosphate + L-Seryl-tRNA(Ser) (R03662, EC 6.1.1.11). Catalysed by seryl-tRNA synthetase: serS (EXH44_09240).
- L-Threonine => L-Threonyl-tRNA(Thr). ATP + L-Threonine + tRNA(Thr) <=> AMP + Diphosphate + L-Threonyl-tRNA(Thr) (R03663, EC 6.1.1.3). Catalysed by threonyl-tRNA synthetase: thrS (EXH44_08995).
- L-Tryptophan => L-Tryptophanyl-tRNA(Trp). ATP + L-Tryptophan + tRNA(Trp) <=> AMP + Diphosphate + L-Tryptophanyl-tRNA(Trp) (R03664, EC 6.1.1.2). Catalysed by tryptophanyl-tRNA synthetase: trpS (EXH44_04365).
- L-Valine => L-Valyl-tRNA(Val). ATP + L-Valine + tRNA(Val) <=> AMP + Diphosphate + L-Valyl-tRNA(Val) (R03665, EC 6.1.1.9). Catalysed by valyl-tRNA synthetase: EXH44_07010.
- L-Aspartate => L-Aspartyl-tRNA(Asp). tRNA(Asp) + L-Aspartate + ATP <=> L-Aspartyl-tRNA(Asp) + Diphosphate + AMP (R05577, EC 6.1.1.12). Catalysed by aspartyl-tRNA synthetase: aspS (EXH44_01930).
- L-Glutamate => L-Glutamyl-tRNA(Glu). tRNA(Glu) + L-Glutamate + ATP <=> L-Glutamyl-tRNA(Glu) + Diphosphate + AMP (R05578, EC 6.1.1.17). Catalysed by glutamyl-tRNA synthetase: gltX (EXH44_07700).
- L-Serine => L-Seryl-tRNA(Sec). ATP + L-Serine + tRNA(Sec) <=> AMP + Diphosphate + L-Seryl-tRNA(Sec) (R08218, EC 6.1.1.11). Catalysed by seryl-tRNA synthetase: serS.
- L-Seryl-tRNA(Sec) => L-Selenocysteinyl-tRNA(Sec). L-Seryl-tRNA(Sec) + Selenophosphoric acid <=> L-Selenocysteinyl-tRNA(Sec) + Orthophosphate (R08219, EC 2.9.1.1). Catalysed by L-seryl-tRNA(Ser) seleniumtransferase: EXH44_06265.

Other genes on the map
- EXH44_04560: tRNA-Ala [K14218]
- EXH44_07705: tRNA-Ala [K14218]
- EXH44_07145: tRNA-Ala [K14218]
- EXH44_07575: tRNA-Ala [K14218]
- EXH44_07120: tRNA-Arg [K14219]
- EXH44_03385: tRNA-Arg [K14219]
- EXH44_03390: tRNA-Arg [K14219]
- EXH44_09965: tRNA-Arg [K14219]
- EXH44_05175: tRNA-Asn [K14220]
- EXH44_09875: tRNA-Asn [K14220]
- EXH44_03565: tRNA-Asp [K14221]
- EXH44_04540: tRNA-Asp [K14221]
- EXH44_00370: tRNA-Cys [K14222]
- EXH44_07810: tRNA-Gln [K14223]
- EXH44_07805: tRNA-Gln [K14223]
- EXH44_02470: tRNA-Glu [K14224]
- EXH44_03490: tRNA-Glu [K14224]
- EXH44_05330: tRNA-Glu [K14224]
- EXH44_00365: tRNA-Gly [K14225]
- EXH44_03595: tRNA-Gly [K14225]
- EXH44_03605: tRNA-Gly [K14225]
- EXH44_03615: tRNA-Gly [K14225]
- EXH44_06245: tRNA-Gly [K14225]
- EXH44_07125: tRNA-His [K14226]
- EXH44_04565: tRNA-Ile [K14227]
- EXH44_07140: tRNA-Ile [K14227]
- EXH44_07570: tRNA-Ile [K14227]
- EXH44_03590: tRNA-Leu [K14228]
- EXH44_03600: tRNA-Leu [K14228]
- EXH44_03610: tRNA-Leu [K14228]
- EXH44_07800: tRNA-Leu [K14228]
- EXH44_00420: tRNA-Leu [K14228]
- EXH44_00770: tRNA-Leu [K14228]
- EXH44_04795: tRNA-Lys [K14229]
- EXH44_04800: tRNA-Lys [K14229]
- EXH44_04805: tRNA-Lys [K14229]
- EXH44_07795: tRNA-Met [K14230]
- EXH44_09365: tRNA-Met [K14230]
- EXH44_10610: tRNA-Met [K14230]
- EXH44_10830: tRNA-Met [K14230]
- EXH44_05180: tRNA-Phe [K14231]
- EXH44_07130: tRNA-Pro [K14232]
- EXH44_09970: tRNA-Pro [K14232]
- EXH44_03380: tRNA-Ser [K14233]
- EXH44_02400: tRNA-Ser [K14233]
- EXH44_06510: tRNA-Ser [K14233]
- EXH44_06515: tRNA-Ser [K14233]
- EXH44_05755: tRNA-Thr [K14234]
- EXH44_06250: tRNA-Thr [K14234]
- EXH44_06235: tRNA-Thr [K14234]
- EXH44_04535: tRNA-Trp [K14235]
- EXH44_06240: tRNA-Tyr [K14236]
- EXH44_00650: tRNA-Val [K14237]
- EXH44_07680: tRNA-Val [K14237]
- EXH44_07685: tRNA-Val [K14237]
- EXH44_07690: tRNA-Val [K14237]
- EXH44_07695: tRNA-Val [K14237]
- EXH44_06270: tRNA-Sec [K14238]
